Organism: Iningainema tapete BLCC-T55. Proteins placed by automatic annotation (unreviewed entries).

Sub-pathway: 2-hydroxy-3-oxobutyl phosphate from D-ribulose 5-phosphate
Step 1 of 1: 3,4-dihydroxy-2-butanone-4-phosphate synthase (EC 4.1.99.12); GTP cyclohydrolase II (EC 3.5.4.25). Genes: ribA (ICL16_05015, A0A8J6XDK2)
  D-ribulose 5-phosphate = (2S)-2-hydroxy-3-oxobutyl phosphate + formate + H(+) [RHEA:18457]
  GTP + 4 H2O = 2,5-diamino-6-hydroxy-4-(5-phosphoribosylamino)-pyrimidine + formate + 2 phosphate + 3 H(+) [RHEA:23704]

Sub-pathway: 5-amino-6-(D-ribitylamino)uracil from GTP
Step 2 of 4: diaminohydroxyphosphoribosylaminopyrimidine deaminase (EC 3.5.4.26); 5-amino-6-(5-phosphoribosylamino)uracil reductase (EC 1.1.1.193). Genes: ribD (ICL16_42940, A0A8J6XNZ9)
  2,5-diamino-6-hydroxy-4-(5-phosphoribosylamino)-pyrimidine + H2O + H(+) = 5-amino-6-(5-phospho-D-ribosylamino)uracil + NH4(+) [RHEA:21868]
  5-amino-6-(5-phospho-D-ribitylamino)uracil + NADP(+) = 5-amino-6-(5-phospho-D-ribosylamino)uracil + NADPH + H(+) [RHEA:17845]

Sub-pathway: riboflavin from 2-hydroxy-3-oxobutyl phosphate and 5-amino-6-(D-ribitylamino)uracil
Step 1 of 2: 6,7-dimethyl-8-ribityllumazine synthase (EC 2.5.1.78). Genes: ribH (ICL16_28585, A0A8J7BZH6)
  (2S)-2-hydroxy-3-oxobutyl phosphate + 5-amino-6-(D-ribitylamino)uracil = 6,7-dimethyl-8-(1-D-ribityl)lumazine + phosphate + 2 H2O + H(+) [RHEA:26152]

Not placed at a step:
Other members. Genes: ICL16_07260 (A0A8J6XG53)

Pathway: riboflavin biosynthesis (cofactor biosynthesis) in Iningainema tapete BLCC-T55.
